Protoheme biosynthesis in Rickettsia felis str. Pedreira

Class: Porphyrin-containing compound metabolism. Proteins placed by automatic annotation (unreviewed entries).

Sub-pathway: protoheme from protoporphyrin-IX
Step 1 of 1: protoporphyrin ferrochelatase (EC 4.98.1.1); coproporphyrin ferrochelatase (EC 4.99.1.9). Genes: hemH (RFEPED_0943, A0A0F3MSD6)
  heme b + 2 H(+) = protoporphyrin IX + Fe(2+) [RHEA:22584]
  Fe-coproporphyrin III + 2 H(+) = coproporphyrin III + Fe(2+) [RHEA:49572]
